Organism: Anthoceros agrestis
Source: MapMan bin assignment (PLAZA 5.0)

Genes assigned to this bin (1):
- AagrBONN_evm.TU.Sc2ySwM_344.2699

MapMan bin: Cytoskeleton organisation > microfilament network > actin organisation > regulator protein (CAP1)
Identifier: 20.2.3.2
Parent bin: Cytoskeleton organisation > microfilament network > actin organisation
